# ORGLA02G0063000 targets (part 8 of 14)

Organism: Oryza glaberrima
Source: PlantRegMap

Genes with the motif in their promoter, continued:
ORGLA03G0320600, ORGLA03G0320700, ORGLA03G0320900, ORGLA03G0321200, ORGLA03G0321300, ORGLA03G0321500, ORGLA03G0321600, ORGLA03G0321700, ORGLA03G0322000, ORGLA03G0322100, ORGLA03G0322400, ORGLA03G0322500, ORGLA03G0322800, ORGLA03G0323000, ORGLA03G0323700, ORGLA03G0324100, ORGLA03G0324200, ORGLA03G0324400, ORGLA03G0324500, ORGLA03G0324600, ORGLA03G0324900, ORGLA03G0325000, ORGLA03G0325100, ORGLA03G0325500, ORGLA03G0325600,
ORGLA03G0325800, ORGLA03G0325900, ORGLA03G0326400, ORGLA03G0326700, ORGLA03G0326900, ORGLA03G0327400, ORGLA03G0327600, ORGLA03G0327800, ORGLA03G0327900, ORGLA03G0328000, ORGLA03G0328100, ORGLA03G0328200, ORGLA03G0328300, ORGLA03G0328400, ORGLA03G0328600, ORGLA03G0328700, ORGLA03G0328800, ORGLA03G0329100, ORGLA03G0329200, ORGLA03G0329300, ORGLA03G0329500, ORGLA03G0329700, ORGLA03G0329900, ORGLA03G0330000, ORGLA03G0330100,
ORGLA03G0330300, ORGLA03G0330700, ORGLA03G0330900, ORGLA03G0331100, ORGLA03G0331200, ORGLA03G0331400, ORGLA03G0331500, ORGLA03G0331700, ORGLA03G0332000, ORGLA03G0332100, ORGLA03G0332200, ORGLA03G0332400, ORGLA03G0332500, ORGLA03G0332600, ORGLA03G0333200, ORGLA03G0333700, ORGLA03G0333800, ORGLA03G0334100, ORGLA03G0334300, ORGLA03G0334400, ORGLA03G0334500, ORGLA03G0334600, ORGLA03G0334800, ORGLA03G0335000, ORGLA03G0335100,
ORGLA03G0335200, ORGLA03G0335700, ORGLA03G0335900, ORGLA03G0336200, ORGLA03G0336300, ORGLA03G0336400, ORGLA03G0336500, ORGLA03G0336600, ORGLA03G0336700, ORGLA03G0337100, ORGLA03G0337200, ORGLA03G0337300, ORGLA03G0337500, ORGLA03G0337600, ORGLA03G0337900, ORGLA03G0338100, ORGLA03G0338200, ORGLA03G0338400, ORGLA03G0338800, ORGLA03G0338900, ORGLA03G0339000, ORGLA03G0339200, ORGLA03G0339300, ORGLA03G0339500, ORGLA03G0339600,
ORGLA03G0339700, ORGLA03G0339800, ORGLA03G0340100, ORGLA03G0340600, ORGLA03G0340800, ORGLA03G0340900, ORGLA03G0341000, ORGLA03G0341300, ORGLA03G0341400, ORGLA03G0341600, ORGLA03G0342300, ORGLA03G0342400, ORGLA03G0342500, ORGLA03G0342600, ORGLA03G0342900, ORGLA03G0343000, ORGLA03G0343100, ORGLA03G0343200, ORGLA03G0343400, ORGLA03G0343500, ORGLA03G0343600, ORGLA03G0343700, ORGLA03G0343800, ORGLA03G0343900, ORGLA03G0344100,
ORGLA03G0344200, ORGLA03G0344500, ORGLA03G0344700, ORGLA03G0344800, ORGLA03G0345000, ORGLA03G0345100, ORGLA03G0345200, ORGLA03G0345300, ORGLA03G0345400, ORGLA03G0345700, ORGLA03G0345900, ORGLA03G0346000, ORGLA03G0346100, ORGLA03G0346200, ORGLA03G0346400, ORGLA03G0346500, ORGLA03G0346600, ORGLA03G0346900, ORGLA03G0347000, ORGLA03G0347700, ORGLA03G0347900, ORGLA03G0348000, ORGLA03G0348200, ORGLA03G0348300, ORGLA03G0348400,
ORGLA03G0348500, ORGLA03G0348800, ORGLA03G0348900, ORGLA03G0349000, ORGLA03G0349100, ORGLA03G0349200, ORGLA03G0349300, ORGLA03G0349400, ORGLA03G0349500, ORGLA03G0349600, ORGLA03G0349700, ORGLA03G0349800, ORGLA03G0349900, ORGLA03G0350200, ORGLA03G0350300, ORGLA03G0350400, ORGLA03G0350500, ORGLA03G0350700, ORGLA03G0350800, ORGLA03G0350900, ORGLA03G0351000, ORGLA03G0351200, ORGLA03G0351300, ORGLA03G0351500, ORGLA03G0351700,
ORGLA03G0351800, ORGLA03G0351900, ORGLA03G0352000, ORGLA03G0352400, ORGLA03G0352500, ORGLA03G0352600, ORGLA03G0352700, ORGLA03G0352800, ORGLA03G0353300, ORGLA03G0353400, ORGLA03G0353500, ORGLA03G0353800, ORGLA03G0353900, ORGLA03G0354000, ORGLA03G0354300, ORGLA03G0354400, ORGLA03G0354500, ORGLA03G0355200, ORGLA03G0355300, ORGLA03G0355500, ORGLA03G0355700, ORGLA03G0355800, ORGLA03G0356200, ORGLA03G0356300, ORGLA03G0356400,
ORGLA03G0356500, ORGLA03G0356700, ORGLA03G0356800, ORGLA03G0356900, ORGLA03G0357000, ORGLA03G0357200, ORGLA03G0357300, ORGLA03G0357700, ORGLA03G0357800, ORGLA03G0357900, ORGLA03G0358000, ORGLA03G0358100, ORGLA03G0358400, ORGLA03G0358500, ORGLA03G0358700, ORGLA03G0358800, ORGLA03G0359000, ORGLA03G0359300, ORGLA03G0359500, ORGLA03G0359600, ORGLA03G0359700, ORGLA03G0359800, ORGLA03G0359900, ORGLA03G0360000, ORGLA03G0360100,
ORGLA03G0360200, ORGLA03G0360300, ORGLA03G0360400, ORGLA03G0360500, ORGLA03G0360600, ORGLA03G0360800, ORGLA03G0360900, ORGLA03G0361000, ORGLA03G0361200, ORGLA03G0361300, ORGLA03G0361400, ORGLA03G0361500, ORGLA03G0361600, ORGLA03G0361700, ORGLA03G0362000, ORGLA03G0362100, ORGLA03G0362300, ORGLA03G0362500, ORGLA03G0362900, ORGLA03G0363000, ORGLA03G0363100, ORGLA03G0363200, ORGLA03G0363300, ORGLA03G0363400, ORGLA03G0363700,
ORGLA03G0363800, ORGLA03G0364100, ORGLA03G0364500, ORGLA03G0364700, ORGLA03G0364800, ORGLA03G0364900, ORGLA03G0365200, ORGLA03G0365300, ORGLA03G0365400, ORGLA03G0365600, ORGLA03G0365700, ORGLA03G0365800, ORGLA03G0365900, ORGLA03G0366000, ORGLA03G0366100, ORGLA03G0366300, ORGLA03G0366400, ORGLA03G0366700, ORGLA03G0366900, ORGLA03G0367000, ORGLA03G0367100, ORGLA03G0367200, ORGLA03G0367300, ORGLA03G0367700, ORGLA03G0367800,
ORGLA03G0368100, ORGLA03G0368400, ORGLA03G0368600, ORGLA03G0368700, ORGLA03G0368900, ORGLA03G0369500, ORGLA03G0369700, ORGLA03G0370000, ORGLA03G0370200, ORGLA03G0370300, ORGLA03G0370400, ORGLA03G0370600, ORGLA03G0370800, ORGLA03G0370900, ORGLA03G0371200, ORGLA03G0371300, ORGLA03G0371600, ORGLA03G0371800, ORGLA03G0372200, ORGLA03G0372300, ORGLA03G0372400, ORGLA03G0372700, ORGLA03G0372800, ORGLA03G0373400, ORGLA03G0373600,
ORGLA03G0373900, ORGLA03G0374000, ORGLA03G0374100, ORGLA03G0374300, ORGLA03G0374400, ORGLA03G0374600, ORGLA03G0374700, ORGLA03G0374900, ORGLA03G0375100, ORGLA03G0375200, ORGLA03G0375300, ORGLA03G0375400, ORGLA03G0375500, ORGLA03G0376100, ORGLA03G0376200, ORGLA03G0376300, ORGLA03G0376400, ORGLA03G0376600, ORGLA03G0376800, ORGLA03G0376900, ORGLA03G0377600, ORGLA03G0377700, ORGLA03G0377800, ORGLA03G0378200, ORGLA03G0378500,
ORGLA03G0378700, ORGLA03G0379000, ORGLA03G0379100, ORGLA03G0379600, ORGLA03G0379700, ORGLA03G0379800, ORGLA03G0379900, ORGLA03G0380000, ORGLA03G0380100, ORGLA03G0380500, ORGLA03G0380600, ORGLA03G0380900, ORGLA03G0381000, ORGLA03G0381200, ORGLA03G0381300, ORGLA03G0381600, ORGLA03G0381700, ORGLA03G0382200, ORGLA03G0382400, ORGLA03G0382500, ORGLA03G0382600, ORGLA03G0382700, ORGLA03G0382800, ORGLA03G0382900, ORGLA03G0383000,
ORGLA03G0383100, ORGLA03G0383200, ORGLA03G0383300, ORGLA03G0384100, ORGLA03G0384200, ORGLA03G0384600, ORGLA03G0384800, ORGLA03G0384900, ORGLA03G0385000, ORGLA03G0385100, ORGLA03G0385300, ORGLA03G0385500, ORGLA03G0385600, ORGLA03G0386000, ORGLA03G0386100, ORGLA03G0386200, ORGLA03G0386400, ORGLA03G0386500, ORGLA03G0386600, ORGLA03G0386700, ORGLA03G0386800, ORGLA03G0386900, ORGLA03G0387200, ORGLA03G0387300, ORGLA03G0387600,
ORGLA03G0387700, ORGLA03G0388100, ORGLA03G0388200, ORGLA03G0388300, ORGLA03G0389100, ORGLA03G0389300, ORGLA03G0389400, ORGLA03G0390000, ORGLA03G0390100, ORGLA03G0390200, ORGLA03G0390400, ORGLA03G0390500, ORGLA03G0390600, ORGLA03G0390700, ORGLA03G0391100, ORGLA03G0391400, ORGLA03G0391500, ORGLA03G0391900, ORGLA03G0392100, ORGLA03G0392500, ORGLA03G0392900, ORGLA03G0393500, ORGLA03G0393600, ORGLA03G0393700, ORGLA03G0393900,
ORGLA03G0401100, ORGLA03G0401200, ORGLA03G0401400, ORGLA03G0401500, ORGLA03G0401700, ORGLA03G0402000, ORGLA03G0402300, ORGLA03G0402500, ORGLA03G0402900, ORGLA03G0403400, ORGLA03G0403500, ORGLA03G0403600, ORGLA03G0403700, ORGLA03G0403800, ORGLA03G0403900, ORGLA03G0404100, ORGLA03G0404400, ORGLA03G0404700, ORGLA03G0404800, ORGLA03G0404900, ORGLA03G0405000, ORGLA03G0405300, ORGLA03G0405400, ORGLA03G0405600, ORGLA03G0405700,
ORGLA03G0405800, ORGLA03G0405900, ORGLA03G0406100, ORGLA03G0406400, ORGLA03G0407300, ORGLA03G0407400, ORGLA03G0407500, ORGLA03G0407700, ORGLA03G0407900, ORGLA03G0408000, ORGLA03G0408200, ORGLA03G0408300, ORGLA03G0408500, ORGLA03G0408600, ORGLA03G0408900, ORGLA03G0409000, ORGLA03G0409300, ORGLA03G0409500, ORGLA03G0409800, ORGLA03G0410000, ORGLA03G0410200, ORGLA03G0410400, ORGLA03G0410600, ORGLA03G0410700, ORGLA03G0410900,
ORGLA03G0411200, ORGLA03G0411400, ORGLA03G0411500, ORGLA03G0411600, ORGLA03G0411800, ORGLA03G0412100, ORGLA03G0412300, ORGLA03G0412400, ORGLA03G0412600, ORGLA03G0412800, ORGLA03G0413000, ORGLA03G0413100, ORGLA03G0413300, ORGLA03G0413700, ORGLA03G0413900, ORGLA03G0414300, ORGLA03G0414500, ORGLA03G0414600, ORGLA03G0415000, ORGLA03G0415500, ORGLA03G0415600, ORGLA03G0415800, ORGLA03G0416300, ORGLA03G0416600, ORGLA03G0416700,
ORGLA03G0417100, ORGLA03G0417300, ORGLA03G0417400, ORGLA03G0417500, ORGLA04G0000100, ORGLA04G0000400, ORGLA04G0000800, ORGLA04G0000900, ORGLA04G0001000, ORGLA04G0001100, ORGLA04G0001400, ORGLA04G0002000, ORGLA04G0002500, ORGLA04G0002600, ORGLA04G0003400, ORGLA04G0004100, ORGLA04G0004200, ORGLA04G0004500, ORGLA04G0004900, ORGLA04G0005000, ORGLA04G0005100, ORGLA04G0005200, ORGLA04G0005300, ORGLA04G0005500, ORGLA04G0005900,
ORGLA04G0006000, ORGLA04G0006100, ORGLA04G0006200, ORGLA04G0006300, ORGLA04G0006500, ORGLA04G0006600, ORGLA04G0006700, ORGLA04G0006900, ORGLA04G0007000, ORGLA04G0007200, ORGLA04G0007300, ORGLA04G0007400, ORGLA04G0007500, ORGLA04G0007600, ORGLA04G0007700, ORGLA04G0008000, ORGLA04G0008200, ORGLA04G0008700, ORGLA04G0009200, ORGLA04G0009600, ORGLA04G0009900, ORGLA04G0010300, ORGLA04G0010500, ORGLA04G0010600, ORGLA04G0011200,
ORGLA04G0011300, ORGLA04G0011400, ORGLA04G0011500, ORGLA04G0011900, ORGLA04G0012000, ORGLA04G0012300, ORGLA04G0012400, ORGLA04G0012700, ORGLA04G0012900, ORGLA04G0013100, ORGLA04G0013500, ORGLA04G0014500, ORGLA04G0015300, ORGLA04G0015400, ORGLA04G0015600, ORGLA04G0015800, ORGLA04G0016000, ORGLA04G0016100, ORGLA04G0016600, ORGLA04G0016700, ORGLA04G0017000, ORGLA04G0017600, ORGLA04G0017700, ORGLA04G0018100, ORGLA04G0018500,
ORGLA04G0018600, ORGLA04G0018700, ORGLA04G0018900, ORGLA04G0019200, ORGLA04G0019400, ORGLA04G0019600, ORGLA04G0019800, ORGLA04G0021100, ORGLA04G0021200, ORGLA04G0021300, ORGLA04G0021600, ORGLA04G0021700, ORGLA04G0021800, ORGLA04G0022100, ORGLA04G0022200, ORGLA04G0022300, ORGLA04G0022700, ORGLA04G0022800, ORGLA04G0023000, ORGLA04G0023200, ORGLA04G0023400, ORGLA04G0024600, ORGLA04G0025000, ORGLA04G0025600, ORGLA04G0026400,
ORGLA04G0026500, ORGLA04G0027000, ORGLA04G0027400, ORGLA04G0027700, ORGLA04G0028000, ORGLA04G0028600, ORGLA04G0029100, ORGLA04G0029400, ORGLA04G0030000, ORGLA04G0030300, ORGLA04G0030400, ORGLA04G0030600, ORGLA04G0030700, ORGLA04G0030900, ORGLA04G0031000, ORGLA04G0031400, ORGLA04G0031700, ORGLA04G0032000, ORGLA04G0032100, ORGLA04G0032800, ORGLA04G0032900, ORGLA04G0033600, ORGLA04G0033800, ORGLA04G0033900, ORGLA04G0034000,
ORGLA04G0034200, ORGLA04G0034300, ORGLA04G0034400, ORGLA04G0034800, ORGLA04G0035000, ORGLA04G0035400, ORGLA04G0035500, ORGLA04G0036400, ORGLA04G0037200, ORGLA04G0037300, ORGLA04G0037700, ORGLA04G0037900, ORGLA04G0038000, ORGLA04G0038200, ORGLA04G0038300, ORGLA04G0038400, ORGLA04G0038600, ORGLA04G0038800, ORGLA04G0038900, ORGLA04G0039000, ORGLA04G0039100, ORGLA04G0039300, ORGLA04G0039400, ORGLA04G0039900, ORGLA04G0040000,
ORGLA04G0040200, ORGLA04G0040600, ORGLA04G0040700, ORGLA04G0041200, ORGLA04G0041300, ORGLA04G0041500, ORGLA04G0041700, ORGLA04G0041800, ORGLA04G0042300, ORGLA04G0042400, ORGLA04G0042500, ORGLA04G0042600, ORGLA04G0042700, ORGLA04G0042800, ORGLA04G0043000, ORGLA04G0043100, ORGLA04G0043300, ORGLA04G0043700, ORGLA04G0044000, ORGLA04G0044300, ORGLA04G0044400, ORGLA04G0045000, ORGLA04G0045200, ORGLA04G0045300, ORGLA04G0045400,
ORGLA04G0045500, ORGLA04G0045800, ORGLA04G0046000, ORGLA04G0046200, ORGLA04G0046300, ORGLA04G0046500, ORGLA04G0046700, ORGLA04G0046900, ORGLA04G0047100, ORGLA04G0047300, ORGLA04G0047600, ORGLA04G0047800, ORGLA04G0048000, ORGLA04G0048100, ORGLA04G0048200, ORGLA04G0048700, ORGLA04G0048800, ORGLA04G0049000, ORGLA04G0049100, ORGLA04G0049200, ORGLA04G0049300, ORGLA04G0049400, ORGLA04G0049500, ORGLA04G0049800, ORGLA04G0050000,
ORGLA04G0050200, ORGLA04G0050700, ORGLA04G0051500, ORGLA04G0051900, ORGLA04G0052100, ORGLA04G0052400, ORGLA04G0052700, ORGLA04G0052900, ORGLA04G0053000, ORGLA04G0053300, ORGLA04G0053400, ORGLA04G0053900, ORGLA04G0054000, ORGLA04G0054100, ORGLA04G0054200, ORGLA04G0054300, ORGLA04G0054400, ORGLA04G0055100, ORGLA04G0055200, ORGLA04G0055500, ORGLA04G0055800, ORGLA04G0055900, ORGLA04G0056400, ORGLA04G0056600, ORGLA04G0056700,
ORGLA04G0056900, ORGLA04G0057100, ORGLA04G0057300, ORGLA04G0057600, ORGLA04G0058200, ORGLA04G0058400, ORGLA04G0058900, ORGLA04G0059400, ORGLA04G0059500, ORGLA04G0059700, ORGLA04G0059800, ORGLA04G0059900, ORGLA04G0060000, ORGLA04G0060200, ORGLA04G0060800, ORGLA04G0062200, ORGLA04G0062300, ORGLA04G0062600, ORGLA04G0062700, ORGLA04G0062800, ORGLA04G0063100, ORGLA04G0063700, ORGLA04G0063800, ORGLA04G0064000, ORGLA04G0064500,
ORGLA04G0064600, ORGLA04G0065500, ORGLA04G0066500, ORGLA04G0067200, ORGLA04G0067600, ORGLA04G0067800, ORGLA04G0067900, ORGLA04G0068100, ORGLA04G0068300, ORGLA04G0068400, ORGLA04G0068500, ORGLA04G0068700, ORGLA04G0068800, ORGLA04G0068900, ORGLA04G0069000, ORGLA04G0069200, ORGLA04G0069300, ORGLA04G0069700, ORGLA04G0069800, ORGLA04G0070300, ORGLA04G0070600, ORGLA04G0070800, ORGLA04G0070900, ORGLA04G0071500, ORGLA04G0071700,
ORGLA04G0071800, ORGLA04G0071900, ORGLA04G0072000, ORGLA04G0072200, ORGLA04G0072300, ORGLA04G0072400, ORGLA04G0072600, ORGLA04G0073000, ORGLA04G0073100, ORGLA04G0073300, ORGLA04G0073400, ORGLA04G0073500, ORGLA04G0073600, ORGLA04G0073800, ORGLA04G0074300, ORGLA04G0074400, ORGLA04G0074800, ORGLA04G0075500, ORGLA04G0075800, ORGLA04G0075900, ORGLA04G0076000, ORGLA04G0076100, ORGLA04G0076300, ORGLA04G0076500, ORGLA04G0076600,
ORGLA04G0076700, ORGLA04G0076900, ORGLA04G0077000, ORGLA04G0077300, ORGLA04G0077400, ORGLA04G0077500, ORGLA04G0077700, ORGLA04G0077800, ORGLA04G0077900, ORGLA04G0078000, ORGLA04G0078500, ORGLA04G0078900, ORGLA04G0079100, ORGLA04G0079200, ORGLA04G0079400, ORGLA04G0079900, ORGLA04G0080100, ORGLA04G0080200, ORGLA04G0080300, ORGLA04G0080400, ORGLA04G0080600, ORGLA04G0080700, ORGLA04G0080800, ORGLA04G0080900, ORGLA04G0081100,
ORGLA04G0081300, ORGLA04G0081500, ORGLA04G0082200, ORGLA04G0082400, ORGLA04G0082500, ORGLA04G0082800, ORGLA04G0083200, ORGLA04G0083300, ORGLA04G0083400, ORGLA04G0084200, ORGLA04G0084600, ORGLA04G0084700, ORGLA04G0084800, ORGLA04G0085200, ORGLA04G0085300, ORGLA04G0085400, ORGLA04G0085500, ORGLA04G0085600, ORGLA04G0086300, ORGLA04G0086500, ORGLA04G0087000, ORGLA04G0087100, ORGLA04G0087200, ORGLA04G0087600, ORGLA04G0087700,
ORGLA04G0088000, ORGLA04G0088300, ORGLA04G0088600, ORGLA04G0088800, ORGLA04G0089100, ORGLA04G0089500, ORGLA04G0089600, ORGLA04G0089700, ORGLA04G0089900, ORGLA04G0090000, ORGLA04G0090100, ORGLA04G0090200, ORGLA04G0090400, ORGLA04G0090500, ORGLA04G0090600, ORGLA04G0091000, ORGLA04G0091100, ORGLA04G0091200, ORGLA04G0091300, ORGLA04G0091500, ORGLA04G0091800, ORGLA04G0092000, ORGLA04G0092100, ORGLA04G0092200, ORGLA04G0092300,
ORGLA04G0092600, ORGLA04G0092800, ORGLA04G0093000, ORGLA04G0093100, ORGLA04G0093400, ORGLA04G0094600, ORGLA04G0094700, ORGLA04G0095000, ORGLA04G0095200, ORGLA04G0095300, ORGLA04G0095500, ORGLA04G0095700, ORGLA04G0095800, ORGLA04G0095900, ORGLA04G0096000, ORGLA04G0096300, ORGLA04G0096500, ORGLA04G0096600, ORGLA04G0096800, ORGLA04G0097100, ORGLA04G0097400, ORGLA04G0097700, ORGLA04G0097800, ORGLA04G0097900, ORGLA04G0098000,
ORGLA04G0098100, ORGLA04G0098200, ORGLA04G0098600, ORGLA04G0098700, ORGLA04G0098800, ORGLA04G0099000, ORGLA04G0099100, ORGLA04G0099300, ORGLA04G0099500, ORGLA04G0099700, ORGLA04G0099800, ORGLA04G0099900, ORGLA04G0100100, ORGLA04G0100300, ORGLA04G0100400, ORGLA04G0100500, ORGLA04G0100600, ORGLA04G0100700, ORGLA04G0100800, ORGLA04G0100900, ORGLA04G0101000, ORGLA04G0101100, ORGLA04G0101300, ORGLA04G0102000, ORGLA04G0102100,
ORGLA04G0102200, ORGLA04G0102300, ORGLA04G0102400, ORGLA04G0102500, ORGLA04G0102900, ORGLA04G0103000, ORGLA04G0103100, ORGLA04G0103600, ORGLA04G0103800, ORGLA04G0104000, ORGLA04G0104100, ORGLA04G0104300, ORGLA04G0104400, ORGLA04G0104500, ORGLA04G0104600, ORGLA04G0104700, ORGLA04G0104800, ORGLA04G0104900, ORGLA04G0105100, ORGLA04G0105300, ORGLA04G0105400, ORGLA04G0105800, ORGLA04G0105900, ORGLA04G0106000, ORGLA04G0106300,
ORGLA04G0106400, ORGLA04G0106500, ORGLA04G0106600, ORGLA04G0106700, ORGLA04G0106800, ORGLA04G0106900, ORGLA04G0107000, ORGLA04G0107200, ORGLA04G0107400, ORGLA04G0107800, ORGLA04G0107900, ORGLA04G0108000, ORGLA04G0108200, ORGLA04G0108400, ORGLA04G0108800, ORGLA04G0108900, ORGLA04G0109000, ORGLA04G0109500, ORGLA04G0109600, ORGLA04G0109700, ORGLA04G0109800, ORGLA04G0109900, ORGLA04G0110300, ORGLA04G0110500, ORGLA04G0110600,
ORGLA04G0110800, ORGLA04G0110900, ORGLA04G0111000, ORGLA04G0111300, ORGLA04G0111800, ORGLA04G0112000, ORGLA04G0112100, ORGLA04G0112300, ORGLA04G0112600, ORGLA04G0112700, ORGLA04G0112800, ORGLA04G0113000, ORGLA04G0113100, ORGLA04G0113200, ORGLA04G0113700, ORGLA04G0113900, ORGLA04G0114100, ORGLA04G0114200, ORGLA04G0114300, ORGLA04G0114400, ORGLA04G0114500, ORGLA04G0114600, ORGLA04G0114700, ORGLA04G0114800, ORGLA04G0115000,
ORGLA04G0115100, ORGLA04G0115300, ORGLA04G0115400, ORGLA04G0115600, ORGLA04G0115700, ORGLA04G0115800, ORGLA04G0116000, ORGLA04G0116100, ORGLA04G0116300, ORGLA04G0116700, ORGLA04G0116800, ORGLA04G0116900, ORGLA04G0117600, ORGLA04G0118000, ORGLA04G0118100, ORGLA04G0118200, ORGLA04G0118500, ORGLA04G0118600, ORGLA04G0118700, ORGLA04G0118800, ORGLA04G0118900, ORGLA04G0119000, ORGLA04G0119100, ORGLA04G0119400, ORGLA04G0119500,
ORGLA04G0120300, ORGLA04G0120400, ORGLA04G0120500, ORGLA04G0120800, ORGLA04G0121000, ORGLA04G0121100, ORGLA04G0121200, ORGLA04G0121300, ORGLA04G0121400, ORGLA04G0121500, ORGLA04G0121700, ORGLA04G0121800, ORGLA04G0121900, ORGLA04G0122100, ORGLA04G0122200, ORGLA04G0122300, ORGLA04G0122400, ORGLA04G0122500, ORGLA04G0122600, ORGLA04G0122700, ORGLA04G0122800, ORGLA04G0122900, ORGLA04G0123600, ORGLA04G0123800, ORGLA04G0123900,
ORGLA04G0124100, ORGLA04G0124200, ORGLA04G0124500, ORGLA04G0124600, ORGLA04G0124700, ORGLA04G0124800, ORGLA04G0124900, ORGLA04G0125600, ORGLA04G0126000, ORGLA04G0126100, ORGLA04G0126300, ORGLA04G0126400, ORGLA04G0126500, ORGLA04G0126700, ORGLA04G0126800, ORGLA04G0126900, ORGLA04G0127000, ORGLA04G0127100, ORGLA04G0127400, ORGLA04G0127800, ORGLA04G0127900, ORGLA04G0128000, ORGLA04G0128100, ORGLA04G0128200, ORGLA04G0128400,
ORGLA04G0128500, ORGLA04G0128700, ORGLA04G0128800, ORGLA04G0128900, ORGLA04G0129500, ORGLA04G0129700, ORGLA04G0129800, ORGLA04G0129900, ORGLA04G0130000, ORGLA04G0130200, ORGLA04G0130300, ORGLA04G0130600, ORGLA04G0130700, ORGLA04G0130900, ORGLA04G0131000, ORGLA04G0131200, ORGLA04G0131300, ORGLA04G0131400, ORGLA04G0131600, ORGLA04G0131700, ORGLA04G0131800, ORGLA04G0131900, ORGLA04G0132000, ORGLA04G0132100, ORGLA04G0132200,
ORGLA04G0132300, ORGLA04G0132400, ORGLA04G0132500, ORGLA04G0132800, ORGLA04G0133000, ORGLA04G0133100, ORGLA04G0133200, ORGLA04G0133300, ORGLA04G0133400, ORGLA04G0133500, ORGLA04G0134100, ORGLA04G0134400, ORGLA04G0134700, ORGLA04G0134800, ORGLA04G0135200, ORGLA04G0135300, ORGLA04G0135400, ORGLA04G0135800, ORGLA04G0136100, ORGLA04G0136200, ORGLA04G0136300, ORGLA04G0136700, ORGLA04G0136900, ORGLA04G0137000, ORGLA04G0137100,
ORGLA04G0137300, ORGLA04G0137600, ORGLA04G0137700, ORGLA04G0138000, ORGLA04G0138100, ORGLA04G0138200, ORGLA04G0138300, ORGLA04G0138400, ORGLA04G0138700, ORGLA04G0138800, ORGLA04G0138900, ORGLA04G0139000, ORGLA04G0139300, ORGLA04G0139500, ORGLA04G0139700, ORGLA04G0139800, ORGLA04G0140000, ORGLA04G0140300, ORGLA04G0140400, ORGLA04G0140700, ORGLA04G0140800, ORGLA04G0140900, ORGLA04G0141000, ORGLA04G0141800, ORGLA04G0141900,
ORGLA04G0142000, ORGLA04G0142200, ORGLA04G0142400, ORGLA04G0143000, ORGLA04G0144000, ORGLA04G0144200, ORGLA04G0144300, ORGLA04G0144800, ORGLA04G0145000, ORGLA04G0145300, ORGLA04G0145500, ORGLA04G0145600, ORGLA04G0145700, ORGLA04G0145800, ORGLA04G0145900, ORGLA04G0146500, ORGLA04G0146600, ORGLA04G0146700, ORGLA04G0146800, ORGLA04G0147200, ORGLA04G0147400, ORGLA04G0147500, ORGLA04G0147600, ORGLA04G0147700, ORGLA04G0147800,
ORGLA04G0147900, ORGLA04G0148200, ORGLA04G0148300, ORGLA04G0148700, ORGLA04G0148900, ORGLA04G0149100, ORGLA04G0149200, ORGLA04G0149300, ORGLA04G0149400, ORGLA04G0149500, ORGLA04G0149800, ORGLA04G0150000, ORGLA04G0150100, ORGLA04G0150200, ORGLA04G0150400, ORGLA04G0150500, ORGLA04G0150600, ORGLA04G0150700, ORGLA04G0151200, ORGLA04G0151500, ORGLA04G0151600, ORGLA04G0152000, ORGLA04G0152200, ORGLA04G0152300, ORGLA04G0152500,
ORGLA04G0152700, ORGLA04G0152900, ORGLA04G0153000, ORGLA04G0153200, ORGLA04G0153400, ORGLA04G0153500, ORGLA04G0153600, ORGLA04G0153800, ORGLA04G0153900, ORGLA04G0154100, ORGLA04G0154200, ORGLA04G0154300, ORGLA04G0154400, ORGLA04G0154500, ORGLA04G0154600, ORGLA04G0154700, ORGLA04G0154800, ORGLA04G0155100, ORGLA04G0155200, ORGLA04G0155300, ORGLA04G0155400, ORGLA04G0155500, ORGLA04G0155700, ORGLA04G0156000, ORGLA04G0156300,
ORGLA04G0156600, ORGLA04G0156800, ORGLA04G0156900, ORGLA04G0157000, ORGLA04G0157300, ORGLA04G0157400, ORGLA04G0157600, ORGLA04G0157900, ORGLA04G0158000, ORGLA04G0158200, ORGLA04G0158800, ORGLA04G0158900, ORGLA04G0159200, ORGLA04G0159300, ORGLA04G0159400, ORGLA04G0159500, ORGLA04G0159600, ORGLA04G0159700, ORGLA04G0160200, ORGLA04G0160400, ORGLA04G0160500, ORGLA04G0160600, ORGLA04G0160700, ORGLA04G0160800, ORGLA04G0160900,
ORGLA04G0161100, ORGLA04G0161500, ORGLA04G0161600, ORGLA04G0162500, ORGLA04G0162900, ORGLA04G0163000, ORGLA04G0163200, ORGLA04G0163300, ORGLA04G0163400, ORGLA04G0163600, ORGLA04G0164000, ORGLA04G0164400, ORGLA04G0164500, ORGLA04G0164600, ORGLA04G0164700, ORGLA04G0164800, ORGLA04G0165000, ORGLA04G0165400, ORGLA04G0165500, ORGLA04G0165600, ORGLA04G0165700, ORGLA04G0165800, ORGLA04G0165900, ORGLA04G0166000, ORGLA04G0166200,
ORGLA04G0166300, ORGLA04G0166400, ORGLA04G0166600, ORGLA04G0166800, ORGLA04G0166900, ORGLA04G0167100, ORGLA04G0167300, ORGLA04G0167500, ORGLA04G0167600, ORGLA04G0167700, ORGLA04G0168100, ORGLA04G0168800, ORGLA04G0169300, ORGLA04G0169400, ORGLA04G0169900, ORGLA04G0170400, ORGLA04G0170800, ORGLA04G0171000, ORGLA04G0171100, ORGLA04G0171400, ORGLA04G0171500, ORGLA04G0171700, ORGLA04G0171800, ORGLA04G0171900, ORGLA04G0172100,
ORGLA04G0172200, ORGLA04G0172400, ORGLA04G0172500, ORGLA04G0172800, ORGLA04G0173000, ORGLA04G0173100, ORGLA04G0173200, ORGLA04G0173400, ORGLA04G0173800, ORGLA04G0173900, ORGLA04G0174100, ORGLA04G0174300, ORGLA04G0174400, ORGLA04G0174600, ORGLA04G0174700, ORGLA04G0174800, ORGLA04G0174900, ORGLA04G0175500, ORGLA04G0175600, ORGLA04G0176400, ORGLA04G0176600, ORGLA04G0176800, ORGLA04G0176900, ORGLA04G0177000, ORGLA04G0177100,
ORGLA04G0177300, ORGLA04G0177400, ORGLA04G0177500, ORGLA04G0177700, ORGLA04G0178200, ORGLA04G0178300, ORGLA04G0178400, ORGLA04G0178900, ORGLA04G0179000, ORGLA04G0179100, ORGLA04G0179200, ORGLA04G0179300, ORGLA04G0179400, ORGLA04G0179900, ORGLA04G0180000, ORGLA04G0180200, ORGLA04G0180300, ORGLA04G0180900, ORGLA04G0181100, ORGLA04G0181300, ORGLA04G0181400, ORGLA04G0181700, ORGLA04G0181800, ORGLA04G0182200, ORGLA04G0182700,
ORGLA04G0182800, ORGLA04G0182900, ORGLA04G0183200, ORGLA04G0183500, ORGLA04G0184300, ORGLA04G0184400, ORGLA04G0184500, ORGLA04G0184600, ORGLA04G0184900, ORGLA04G0185300, ORGLA04G0185900, ORGLA04G0186000, ORGLA04G0186100, ORGLA04G0186400, ORGLA04G0186600, ORGLA04G0186700, ORGLA04G0187000, ORGLA04G0187100, ORGLA04G0187200, ORGLA04G0187500, ORGLA04G0187800, ORGLA04G0187900, ORGLA04G0188000, ORGLA04G0188200, ORGLA04G0188300,
ORGLA04G0188500, ORGLA04G0189100, ORGLA04G0189400, ORGLA04G0189600, ORGLA04G0189700, ORGLA04G0190100, ORGLA04G0190200, ORGLA04G0190300, ORGLA04G0190400, ORGLA04G0190800, ORGLA04G0190900, ORGLA04G0191100, ORGLA04G0192800, ORGLA04G0193200, ORGLA04G0193300, ORGLA04G0193600, ORGLA04G0193800, ORGLA04G0194100, ORGLA04G0194300, ORGLA04G0194400, ORGLA04G0194700, ORGLA04G0194800, ORGLA04G0194900, ORGLA04G0195100, ORGLA04G0195200,
ORGLA04G0195400, ORGLA04G0195900, ORGLA04G0196000, ORGLA04G0196100, ORGLA04G0196500, ORGLA04G0196900, ORGLA04G0197000, ORGLA04G0197200, ORGLA04G0197500, ORGLA04G0197600, ORGLA04G0197700, ORGLA04G0198400, ORGLA04G0198800, ORGLA04G0199000, ORGLA04G0199300, ORGLA04G0199500, ORGLA04G0199600, ORGLA04G0199700, ORGLA04G0199900, ORGLA04G0200200, ORGLA04G0200400, ORGLA04G0200600, ORGLA04G0201000, ORGLA04G0201100, ORGLA04G0201200,
ORGLA04G0201300, ORGLA04G0201900, ORGLA04G0202000, ORGLA04G0202200, ORGLA04G0202400, ORGLA04G0202900, ORGLA04G0203100, ORGLA04G0203600, ORGLA04G0203900, ORGLA04G0204100, ORGLA04G0204500, ORGLA04G0204600, ORGLA04G0205300, ORGLA04G0205400, ORGLA04G0205700, ORGLA04G0205900, ORGLA04G0206000, ORGLA04G0206200, ORGLA04G0206500, ORGLA04G0206600, ORGLA04G0206900, ORGLA04G0207100, ORGLA04G0207300, ORGLA04G0207700, ORGLA04G0207800,
ORGLA04G0207900, ORGLA04G0208200, ORGLA04G0208700, ORGLA04G0209000, ORGLA04G0209100, ORGLA04G0209200, ORGLA04G0209500, ORGLA04G0209600, ORGLA04G0209700, ORGLA04G0209900, ORGLA04G0210000, ORGLA04G0210200, ORGLA04G0210600, ORGLA04G0210800, ORGLA04G0211000, ORGLA04G0211100, ORGLA04G0211400, ORGLA04G0211500, ORGLA04G0211600, ORGLA04G0211700, ORGLA04G0212000, ORGLA04G0212100, ORGLA04G0212300, ORGLA04G0212400, ORGLA04G0212500,
ORGLA04G0212700, ORGLA04G0212800, ORGLA04G0213500, ORGLA04G0213700, ORGLA04G0213800, ORGLA04G0214500, ORGLA04G0214600, ORGLA04G0215000, ORGLA04G0215100, ORGLA04G0215800, ORGLA04G0215900, ORGLA04G0216300, ORGLA04G0216400, ORGLA04G0216500, ORGLA04G0216600, ORGLA04G0216700, ORGLA04G0216900, ORGLA04G0217200, ORGLA04G0217800, ORGLA04G0218100, ORGLA04G0218300, ORGLA04G0218700, ORGLA04G0218800, ORGLA04G0219000, ORGLA04G0219100,
ORGLA04G0219300, ORGLA04G0219400, ORGLA04G0219600, ORGLA04G0219800, ORGLA04G0219900, ORGLA04G0220000, ORGLA04G0220100, ORGLA04G0220300, ORGLA04G0220600, ORGLA04G0220700, ORGLA04G0220800, ORGLA04G0221000, ORGLA04G0221100, ORGLA04G0221600, ORGLA04G0221700, ORGLA04G0221900, ORGLA04G0222200, ORGLA04G0222400, ORGLA04G0222500, ORGLA04G0222600, ORGLA04G0223300, ORGLA04G0223500, ORGLA04G0223600, ORGLA04G0223700, ORGLA04G0223800,
ORGLA04G0223900, ORGLA04G0224500, ORGLA04G0224600, ORGLA04G0224700, ORGLA04G0225000, ORGLA04G0225100, ORGLA04G0225300, ORGLA04G0225500, ORGLA04G0225700, ORGLA04G0226000, ORGLA04G0226100, ORGLA04G0226200, ORGLA04G0226500, ORGLA04G0226600, ORGLA04G0226900, ORGLA04G0228000, ORGLA04G0228100, ORGLA04G0228700, ORGLA04G0229000, ORGLA04G0229200, ORGLA04G0229500, ORGLA04G0229600, ORGLA04G0229700, ORGLA04G0229800, ORGLA04G0230000
